adenine and adenosine salvage V

Organism: Shewanella oneidensis MR-1
Source: SONE211586Cyc 22.5 (computationally predicted pathway/genome database)

Identifier: PWY-6611
Synonyms: adenosine nucleosides salvage V
Pathway class: Adenine and Adenosine Salvage
Evidence: computational

Steps:
1. adenine + α-D-ribose-1-phosphate <=> adenosine + phosphate (EC 2.4.2.1; ADENPHOSPHOR-RXN)
   enzyme: purine nucleoside phosphorylase DeoD, encoded by deoD (SO_0092), deoD (SO_2719), deoD (SO_1221); located in cytosol
   enzyme: N-ribosylnicotinamide phosphorylase NadP, encoded by nadP (SO_4297); located in cytosol
2. adenosine + H2O + H+ => inosine + ammonium (EC 3.5.4.4; ADENODEAMIN-RXN)
   enzyme: adenosine deaminase Add, encoded by add (SO_4731); located in cytosol
3. inosine + ATP => H+ + IMP + ADP (EC 2.7.1.73; INOSINEKIN-RXN)
   enzyme: inosine-guanosine kinase Gsk, encoded by gsk (SO_2020); located in cytosol

Genes (4): deoD, nadP, add, gsk
